UDP-N-acetyl-alpha-D-glucosamine biosynthesis in Dicrurus megarhynchus

Class: Nucleotide-sugar biosynthesis. Proteins placed by automatic annotation (unreviewed entries).

Sub-pathway: N-acetyl-alpha-D-glucosamine 1-phosphate from alpha-D-glucosamine 6-phosphate (route I)
Step 1 of 2: glucosamine-phosphate N-acetyltransferase (EC 2.3.1.4). Genes: Gnpnat1 (DICMEG_R04320, A0A7L0A6W7)
  D-glucosamine 6-phosphate + acetyl-CoA = N-acetyl-D-glucosamine 6-phosphate + CoA + H(+) [RHEA:10292]
Step 2 of 2: phosphoacetylglucosamine mutase (EC 5.4.2.3). Genes: Pgm3 (DICMEG_R11306, A0A7L0A2I7)
  N-acetyl-alpha-D-glucosamine 1-phosphate = N-acetyl-D-glucosamine 6-phosphate [RHEA:23804]

Sub-pathway: alpha-D-glucosamine 6-phosphate from D-fructose 6-phosphate
Step 1 of 1: glutamine--fructose-6-phosphate transaminase (isomerizing) (EC 2.6.1.16). Genes: Gfpt2 (DICMEG_R00104, A0A7K9ZJE6), Gfpt1 (DICMEG_R05406, A0A7L0ABM7)
  D-fructose 6-phosphate + L-glutamine = D-glucosamine 6-phosphate + L-glutamate [RHEA:13237]
